# Quorum sensing - Allochromatium tepidum
KEGG pathway atep02024
Organism: Allochromatium tepidum (Prokaryotes > Bacteria > other Gammaproteobacteria > Allochromatium)
Projected from a reference pathway through KEGG orthologs, so not all of it need apply to this organism.
Class: Cellular Processes > Cellular community - prokaryotes

Quorum sensing (QS) is a regulatory system that allows bacteria to share information about cell density and adjust gene expression accordingly. All QS bacteria produce and release chemical signal molecules called autoinducers (AIs) that increase in concentration as a function of cell density. The most commonly studied AIs belong to one of the following three categories: acylated homoserine lactones, also referred to as AI-1, used by Gram-negative bacteria; peptide signals, used by Gram-positive bacteria; and AI-2, used by both Gram-negative and Gram-positive bacteria. QS can be divided into at least 4 steps: production of AIs by the bacterial cell; release of AIs, either actively or passively, into the surrounding environment; recognition of AIs by specific receptors; and leading to changes in gene regulation once they exceed a threshold concentration. The processes controlled by QS include virulence, competence, conjugation, antibiotic production, motility, sporulation, and biofilm formation.

## Interactions and regulation (reference wiring, genes placed by orthology)
- Key: -> activation, -| inhibition, => induced expression, =| repressed expression, --- binding, -+- dissociation, ..> indirect effect, -/- lost interaction, ... state change.
- vfr => Atep_16940 [zur]

## Genes
- hfq (Atep_18220): RNA-binding protein Hfq [K03666]
- trpE (Atep_28020): anthranilate synthase component 1 [K01657; EC 4.1.3.27]
- trpG (Atep_03410): anthranilate synthase component 2 [K01658; EC 4.1.3.27]
- aroG (Atep_10090): phospho-2-dehydro-3-deoxyheptonate aldolase [K01626; EC 2.5.1.54]
- Atep_19360: AMP-dependent synthetase [K01897; EC 6.2.1.3]
- vfr (Atep_03440): cyclic AMP receptor-like protein [K10914]
- Atep_16940: transcriptional repressor [K09823]
- ribD (Atep_20060): riboflavin biosynthesis protein RibD [K11752; EC 3.5.4.26, 1.1.1.193]
- hbpA (Atep_21390): ABC transporter substrate-binding protein [K02035]
- oppB (Atep_21380): peptide ABC transporter permease [K02033]
- Atep_21370: peptide ABC transporter permease [K02034]
- dppF (Atep_21360): ABC transporter ATP-binding protein [K02031, K02032]
- yidC (Atep_29900): membrane protein insertase YidC [K03217]
- secE (Atep_12950): protein translocase subunit SecE [K03073]
- secG (Atep_09250): protein-export membrane protein SecG [K03075]
- secY (Atep_13280): protein translocase subunit SecY [K03076]
- yajC (Atep_15090): preprotein translocase subunit YajC [K03210]
- secA (Atep_03130): protein translocase subunit SecA [K03070; EC 7.4.2.8]
- Atep_28510: hypothetical protein [K03110]
- secB (Atep_01750): protein-export protein SecB [K03071]
- ffh (Atep_12420): signal recognition particle protein [K03106; EC 3.6.5.4]
